Organism: Homo sapiens
Evidence: text mining, prediction, high-throughput screens or automatic expansion of pathway diagrams; not curated as such by hand

Text-mined or predicted regulation:
1. Transcription factors without a cited paper, each regulates transcription of [this gene product]: ADNP, HBP1, HHEX, MBD1, NFE2L2, NR2F6, ZEB1, ZHX2, ZKSCAN1, ZNF175, ZNF384 [ReMap, DoRothEA confidence D]; CEBPA, EGR1, ESR1, ETS1, FOS, FOXP1, GATA3, MITF, STAT1, TFAP2C [PAZAR, DoRothEA confidence D]; CTCF, FOXA1 [ENCODE-proximal, PAZAR, DoRothEA confidence D]; CUX1 [ARACNe-GTEx, ReMap, DoRothEA confidence C]; E2F1, E2F4, TP53 [ARACNe-GTEx, PAZAR, DoRothEA confidence D]; EP300, FOXA2, MYC, POU2F2, RAD21 [ENCODE-proximal]; HNF4A [ENCODE-proximal, PAZAR, ReMap, DoRothEA confidence B]; HNF4G, RXRA [ENCODE-proximal, ReMap, DoRothEA confidence D]; TGIF2 [JASPAR, ReMap, DoRothEA confidence C]

Target: AHCY
Identifier: P23526
Protein name: Adenosylhomocysteinase